Pathway: Protein export - Haliangium ochraceum
KEGG pathway hoh03060
Organism: Haliangium ochraceum (Prokaryotes > Bacteria > Myxococcota > Haliangium)
The steps and any description are KEGG's general ones. This genome's genes are matched to them by orthology.
Class: Genetic Information Processing > Folding, sorting and degradation

[Genes]
* Hoch_3985: preprotein translocase, SecY subunit [K03076]
* Hoch_4021: preprotein translocase, SecE subunit [K03073]
* Hoch_3267: preprotein translocase, SecG subunit [K03075]
* Hoch_2396: protein-export membrane protein SecD [K03072]
* Hoch_2397: protein-export membrane protein SecF [K03074]
* Hoch_2395: preprotein translocase, YajC subunit [K03210]
* Hoch_6897: membrane protein insertase, YidC/Oxa1 family [K03217]
* Hoch_5240: preprotein translocase, SecA subunit [K03070; EC 7.4.2.8]
* Hoch_3451: signal recognition particle protein [K03106; EC 3.6.5.4]
* Hoch_3700: signal recognition particle-docking protein FtsY [K03110]
* Hoch_1896: twin-arginine translocation protein, TatA/E family subunit [K03116]
* Hoch_0076: twin-arginine translocation protein, TatB subunit [K03117]
* Hoch_0075: Sec-independent protein translocase, TatC subunit [K03118]
* Hoch_3767: signal peptidase I [K03100; EC 3.4.21.89]
* Hoch_4493: lipoprotein signal peptidase [K03101; EC 3.4.23.36]
